Organism: Candidatus Nitrosopelagicus brevis. Proteins placed by automatic annotation (unreviewed entries).

Sub-pathway: heme O from protoheme
Step 1 of 1: heme o synthase (EC 2.5.1.141). Genes: ctaB (A7X95_04225, A0A0A7V2E1), ctaB (A7X95_00350, A0A2R6TB03)
  heme b + (2E,6E)-farnesyl diphosphate + H2O = Fe(II)-heme o + diphosphate [RHEA:28070]

Pathway: heme O biosynthesis (porphyrin-containing compound metabolism) in Candidatus Nitrosopelagicus brevis.
